Pathway: Sulfur relay system - Phycicoccus endophyticus
KEGG pathway pei04122
Organism: Phycicoccus endophyticus (Prokaryotes > Bacteria > Actinomycetota > Phycicoccus)
Projected from a reference pathway through KEGG orthologs, so not all of it need apply to this organism.
Class: Genetic Information Processing > Folding, sorting and degradation

[Interactions and regulation (reference wiring, genes placed by orthology)]
  H9L10_06975 [iscS]/H9L10_08480 [iscS] activates H9L10_04495 [TST].
  H9L10_00070 [moaD] binds moeB.
  H9L10_00070 [moaD] activates H9L10_09165 [MOCS2B].
  H9L10_06975 [iscS]/H9L10_08480 [iscS] activates moeB.

[Genes]
  H9L10_06975: aminotransferase class V-fold PLP-dependent enzyme [K04487; EC 2.8.1.7]
  H9L10_08480: cysteine desulfurase [K04487; EC 2.8.1.7]
  H9L10_04495: sulfurtransferase [K01011; EC 2.8.1.1, 2.8.1.2]
  mnmA (H9L10_08475): tRNA 2-thiouridine(34) synthase MnmA [K00566; EC 2.8.1.13]
  H9L10_09165: molybdenum cofactor biosynthesis protein MoaE [K03635; EC 2.8.1.12]
  moaA (H9L10_05665): GTP 3',8-cyclase MoaA [K03639; EC 4.1.99.22]
  H9L10_00070: MoaD/ThiS family protein [K03636]
  moeB (H9L10_09265): molybdopterin-synthase adenylyltransferase MoeB [K21147; EC 2.7.7.80, 2.7.7.-, 2.8.1.11, 2.8.1.-]
  moaC (H9L10_01165): cyclic pyranopterin monophosphate synthase MoaC [K03637; EC 4.6.1.17]
